Exchange and demand reactions in Saccharothrix espanaensis DSM 44229 type strain DSM 44229
Subsystem of EMBL GEMs Saccharothrix espanaensis DSM 44229 type strain DSM 44229, a genome-scale metabolic model of Saccharothrix espanaensis DSM 44229 type strain DSM 44229. It holds 203 reactions.

Boundary reactions, extracellular space, both ways: D-Glucose; H2O; 2',3'-Cyclic AMP; 2',3'-Cyclic CMP; 2',3'-Cyclic GMP; 2',3'-Cyclic UMP; H+; 2 Hydroxymethyl phenol; 2-Phosphoglycolate; L-Leucine; 3'-AMP; 3'-cmp; 3'-GMP; 3 Hydroxyphenylacetic acid; 3-Methylbutanoic acid; 3'-UMP; 4-Hydroxybenzaldehyde; 4-Hydroxybenzoate; L-Alanine; Chloride; Dextrin; L-Arabinose; L Arabinitol; 4-Aminobutanoate; Acetaldehyde; N-Acetyl-D-glucosamine; Acetate; Choline; Phosphate; Acetyl-cystine-bimane; Adenosine; Inosine; Ammonium; Acetamide; 2-Oxoglutarate; L-Malate; D-Alanyl-D-alanine; L-Asparagine; D-Alanine; L-Glutamine; Glycine; L-Threonine; L-Arginine; AMP; Cys-Gly; Maltose; Amylose (n=300 repeat units, alpha-1,4-glc); N-Acetyl-D-glucosamine(anhydrous)N-Acetylmuramic acid; D Arabinose; Fe3+; Arbutin; L-Lysine; Ornithine; L-Aspartate; L-Phenylalanine; Potassium; L-Proline; Beta-Alanine; Cellobiose; Methanol; Bimane; Butanesulfonate; Butanesulfonate; Butyrate (n-C4:0); Benzoate; Calcium; 1,5-Diaminopentane; Choline sulfate; N,N'-diacetylchitobiose; Citrate; Magnesium; Mn2+; Co2+; Zinc; Succinate; Formate; Oxalate; CMP; CO2; Cytosine; Cu2+; Cu+; Cyanate; O2; L-Glutamate; Cytidine; Diacetyl; Deoxyadenosine; DAMP; Decanoate (n-C10:0); DCMP; Dodecanoate (n-C12:0); DGMP; Deoxyguanosine; Dihydroxyacetone; Deoxyribose; D-Serine; DTMP; D-Galacturonate; Octadecanoate (n-C18:0); Octadecenoate (n-C18:1); Tetradecanoate (n-C14:0); Ethanolamine; Ethanesulfonate; Ethanesulfonate; Ethanol; H2; Fe2+; Enterochelin; Fumarate; D-Galactose; D-Glucosamine; Reduced glutathione; D-Gluconate; D Gluconate; D-Glucuronate; Beta-1,3/1,4-glucan (Barley, n=6, Glc beta1->3,4 Glc); Beta-1,3/1,4-glucan (Barley, n=4, Glc beta1->3,4 Glc); D-Glyceraldehyde; Glycine betaine; Glycogen (n=1500 repeat units) (glc alpha 1,4/6 glc); Glycerol; GMP; Guanine; Hydrogen sulfide; 3-hydroxycinnamic acid; Protoheme; Hexanesulfonate; L-Histidine; 4-Hydroxyphenylacetate; 3-(3-hydroxy-phenyl)propionate; Hydroquinone; Hypoxanthine; Taurine; Isobutyrate; L-Isoleucine; IMP; Myo-Inositol; Isethionic acid; Isethionate; Lactose; L-Lactate; Laminaribiose; Laminarin (n=30 repeat units, beta -1,3 glc); Maltoheptaose; Two linked disacharide pentapeptide murein units (uncrosslinked, middle of chain); Two disacharide linked murein units, pentapeptide crosslinked tetrapeptide (A2pm->D-ala) (middle of chain); Two disacharide linked murein units, pentapeptide corsslinked tripeptide (A2pm->A2pm) (middle of chain); Three linked disacharide pentapeptide murein units (uncrosslinked, middle of chain); Three disacharide linked murein units (pentapeptide crosslinked tetrapeptide (A2pm->D-ala) tetrapeptide corsslinked tetrapeptide (A2pm->D-ala)) (middle of chain).
Boundary reactions, extracellular space, both ways: L-Methionine; Undecaprenyl-diphospho-N-acetylmuramoyl-(N-acetylglucosamine)-L-ala-D-glu-meso-2,6-diaminopimeloyl-D-ala-D-ala; Undecaprenyl diphosphate; Methanesulfonate; NMN; Nitrite; UMP; N Ribosylnicotinamide C11H15N2O5; Nitrate; Nitric oxide; Uridine; Oxaloacetate; Undecaprenyl diphosphate galactose-rhamnose-mannose-abequose-acetyl; Octanoate (n-C8:0); Orotate; Phenylacetic acid; Phthiocerol dimycocerosate A (Mtb); (R)-Pantothenate; Propionate (n-C3:0); L-Prolinylglycine; Putrescine; Pyruvate; Sulfate; L-Tryptophan; L-Tyrosine; L-Valine; Spermidine; Urea; D-Ribose; Salmochelin-S4; Salicin; D-Sorbitol; Shikimate; Sulfur; Sucrose; Sulfoacetate; Sulfoacetate; D-tartrate; Toluene; Trehalose; Uracil; Vanillin; Vanillate; Xanthine; Xanthosine 5'-phosphate; Xanthosine; Xylotriose; D-Xylose; Xylobiose.
Boundary reactions, cytosol, leaves the system: 4-Hydroxy-benzyl alcohol; 5'-deoxyribose; Lipoate (protein bound); Siroheme.